Pathway: Base excision repair - Zobellia laminariae
KEGG pathway zla03410
Organism: Zobellia laminariae (Prokaryotes > Bacteria > Bacteroidota > Zobellia)
The steps and any description are KEGG's general ones. This genome's genes are matched to them by orthology.
Only part of this genome's gene assignments is listed here.
Class: Genetic Information Processing > Replication and repair

[Genes]
  Q5W13_06940: exodeoxyribonuclease III [K01142; EC 3.1.11.2]
  Q5W13_18395: exodeoxyribonuclease III [K01142; EC 3.1.11.2]
  Q5W13_10560: DNA-3-methyladenine glycosylase I [K01246; EC 3.2.2.20]
  ligA (Q5W13_17285): NAD-dependent DNA ligase LigA [K01972; EC 6.5.1.2]
  mutY (Q5W13_06780): A/G-specific adenine glycosylase [K03575; EC 3.2.2.31]
  Q5W13_19705: uracil-DNA glycosylase [K03648; EC 3.2.2.27]
  nth (Q5W13_19100): endonuclease III [K10773; EC 3.2.2.-, 4.2.99.18]
